Organism: Crassostrea virginica. Proteins placed by automatic annotation (unreviewed entries).

Member: long-chain-acyl-CoA dehydrogenase (EC 1.3.8.8). Genes: LOC111108184 (A0A8B8B8Q7)
  hexanoyl-CoA + oxidized [electron-transfer flavoprotein] + H(+) = (2E)-hexenoyl-CoA + reduced [electron-transfer flavoprotein] [RHEA:43464]
  tetradecanoyl-CoA + oxidized [electron-transfer flavoprotein] + H(+) = (2E)-tetradecenoyl-CoA + reduced [electron-transfer flavoprotein] [RHEA:47316]
  oxidized [electron-transfer flavoprotein] + hexadecanoyl-CoA + H(+) = (2E)-hexadecenoyl-CoA + reduced [electron-transfer flavoprotein] [RHEA:43448]
  dodecanoyl-CoA + oxidized [electron-transfer flavoprotein] + H(+) = (2E)-dodecenoyl-CoA + reduced [electron-transfer flavoprotein] [RHEA:47296]
  decanoyl-CoA + oxidized [electron-transfer flavoprotein] + H(+) = (2E)-decenoyl-CoA + reduced [electron-transfer flavoprotein] [RHEA:48176]
  octanoyl-CoA + oxidized [electron-transfer flavoprotein] + H(+) = (2E)-octenoyl-CoA + reduced [electron-transfer flavoprotein] [RHEA:48180]
  eicosanoyl-CoA + oxidized [electron-transfer flavoprotein] + H(+) = (2E)-eicosenoyl-CoA + reduced [electron-transfer flavoprotein] [RHEA:47236]
  oxidized [electron-transfer flavoprotein] + (9Z)-octadecenoyl-CoA + H(+) = (2E,9Z)-octadecadienoyl-CoA + reduced [electron-transfer flavoprotein] [RHEA:47300]
  a long-chain 2,3-saturated fatty acyl-CoA + oxidized [electron-transfer flavoprotein] + H(+) = a long-chain (2E)-enoyl-CoA + reduced [electron-transfer flavoprotein] [RHEA:17721]
  octadecanoyl-CoA + oxidized [electron-transfer flavoprotein] + H(+) = (2E)-octadecenoyl-CoA + reduced [electron-transfer flavoprotein] [RHEA:47240]
  docosanoyl-CoA + oxidized [electron-transfer flavoprotein] + H(+) = (2E)-docosenoyl-CoA + reduced [electron-transfer flavoprotein] [RHEA:47228]
  (5Z)-tetradecenoyl-CoA + oxidized [electron-transfer flavoprotein] + H(+) = (2E,5Z)-tetradecadienoyl-CoA + reduced [electron-transfer flavoprotein] [RHEA:47448]
  tetracosanoyl-CoA + oxidized [electron-transfer flavoprotein] + H(+) = (2E)-tetracosenoyl-CoA + reduced [electron-transfer flavoprotein] [RHEA:47232]

Pathway: mitochondrial fatty acid beta-oxidation (lipid metabolism) in Crassostrea virginica.
